Carbohydrate-active enzymes of one genome, by CAZy family (locus or protein name [GenBank protein]).
Glycoside Hydrolases (GH) in 51 proteins; GlycosylTransferases (GT) in 54 proteins; Carbohydrate Esterases (CE) in 2 proteins; Auxiliary Activitys (AA) in 1 proteins; Carbohydrate-Binding Modules (CBM) in 11 proteins

GH1 (4): HMI62_02595 [QJU38281.1]; HMI62_00450 (AscB) [QJU37904.1]; HMI62_04085 [QJU38562.1]; HMI62_12990 [QJU40175.1]
GH2 (3): HMI62_16600 [QJU40843.1]; HMI62_12645 [QJU40113.1]; HMI62_10380 (EbgA) [QJU39698.1]
GH3 (3): HMI62_11900 [QJU39982.1]; HMI62_07125 (BglX) [QJU39105.1]; HMI62_09785 (NagZ) [QJU39593.1]
GH4 (2): HMI62_10565 [QJU39734.1]; HMI62_23940 [QJU42182.1]
GH8 (1): HMI62_00565 (BcsZ) [QJU37925.1]
GH13 (3): HMI62_02325 (TreC) [QJU38233.1]; HMI62_00075 [QJU37840.1]; HMI62_07220 (AmyA) [QJU39123.1]
GH18 (2): HMI62_00500 [QJU37912.1]; HMI62_14230 [QJU40403.1]
GH18+CBM12 (1): HMI62_05985 [QJU38905.1]
GH18+CBM5 (1): HMI62_18705 [QJU41221.1]
GH20 (2): HMI62_02345 [QJU38237.1]; HMI62_06030 [QJU38914.1]
GH23 (6): HMI62_11210 [QJU39852.1]; HMI62_24795 [QJU42329.1]; HMI62_19780 (MltF) [QJU42747.1]; HMI62_22235 [QJU41862.1]; HMI62_21795 (MltC) [QJU41792.1]; HMI62_03215 (SltY) [QJU38399.1]
GH23+CBM50+CBM50 (1): HMI62_04325 (MltD) [QJU38597.1]
GH24 (2): HMI62_04220 [QJU38582.1]; HMI62_19245 [QJU42742.1]
GH31 (1): HMI62_19535 [QJU41374.1]
GH32 (2): HMI62_22180 [QJU42776.1]; HMI62_10920 [QJU39799.1]
GH39 (1): HMI62_08255 [QJU39312.1]
GH63 (1): HMI62_10365 (YgjK) [QJU42647.1]
GH73 (1): HMI62_15335 (FlgJ) [QJU40614.1]
GH77 (1): HMI62_24150 (MalQ) [QJU42224.1]
GH94 (1): HMI62_04545 (fragment) [QJU38636.1]
GH102 (1): HMI62_20695 (MltA) [QJU41592.1]
GH103 (2): HMI62_14365 [QJU40429.1]; HMI62_18295 (MltB) [QJU41152.1]
GH104 (1): HMI62_10210 [QJU39667.1]
GH123 (1): HMI62_13310 [QJU40234.1]
GH186 (1): HMI62_09505 (MdoG) [QJU39539.1]
GHnc (3): HMI62_15785 [QJU40692.1]; HMI62_21975 [QJU41822.1]; HMI62_09710 (MltG) [QJU39578.1]
GT1 (1): HMI62_03375 [QJU42584.1]
GT2 (12): HMI62_00555 (BcsA) [QJU37923.1]; HMI62_25525 [QJU42454.1]; HMI62_14995 [QJU40547.1]; HMI62_16860 [QJU40890.1]; HMI62_14655 [QJU40482.1]; HMI62_05695 [QJU38854.1]; HMI62_14985 [QJU40545.1]; HMI62_11315 (ArnC) [QJU39872.1]; HMI62_12675 [QJU40119.1]; HMI62_09510 (MdoH) [QJU39540.1]; HMI62_12515 [QJU40092.1]; HMI62_25565 [QJU42462.1]
GT4 (10): HMI62_08240 [QJU39309.1]; HMI62_08225 [QJU39306.1]; HMI62_08215 [QJU39304.1]; HMI62_25550 [QJU42459.1]; HMI62_08230 [QJU39307.1]; HMI62_25545 [QJU42458.1]; HMI62_08330 [QJU39327.1]; HMI62_14990 [QJU40546.1]; HMI62_25515 [QJU42452.1]; HMI62_08325 [QJU39326.1]
GT4+GT4+GT4 (1): HMI62_08320 [QJU39325.1]
GT5 (1): HMI62_24230 (GlgA) [QJU42239.1]
GT9 (5): HMI62_00380 (RfaQ) [QJU37891.1]; HMI62_25555 [QJU42460.1]; HMI62_25510 (RfaC) [QJU42451.1]; HMI62_25540 (RfaQ) [QJU42457.1]; HMI62_25505 (RfaF) [QJU42450.1]
GT19 (1): HMI62_20505 (LpxB) [QJU41556.1]
GT20 (1): HMI62_02655 (fragment) [QJU38293.1]
GT26 (1): HMI62_00675 (RffM) [QJU37945.1]
GT28 (1): HMI62_03635 (MurG) [QJU38479.1]
GT30 (1): HMI62_25560 (WaaA) [QJU42461.1]
GT35 (3): HMI62_24225 (GlgP) [QJU42238.1]; HMI62_12610 [QJU40108.1]; HMI62_24155 (MalP) [QJU42225.1]
GT44 (2): HMI62_12090 (fragment) [QJU40017.1]; HMI62_05690 (fragment) [QJU38853.1]
GT51 (4): HMI62_20620 (PbpC) [QJU41578.1]; HMI62_22670 (MtgA) [QJU41943.1]; HMI62_24040 (MrcA) [QJU42202.1]; HMI62_21505 (MrcB) [QJU41737.1]
GT56 (2): HMI62_02620 [QJU38286.1]; HMI62_00665 [QJU37943.1]
GT83 (1): HMI62_11330 (ArnT) [QJU39874.1]
GT119 (2): HMI62_03630 (FtsW) [QJU38478.1]; HMI62_05840 (MrdB) [QJU38883.1]
GT120 (1): HMI62_00670 (WzyE) [QJU37944.1]
GT121 (3): HMI62_25520 [QJU42453.1]; HMI62_22970 [QJU42000.1]; HMI62_00385 [QJU37892.1]
GTnc (1): HMI62_12520 [QJU40093.1]
CE9 (1): HMI62_06000 (NagA) [QJU38908.1]
CE11 (1): HMI62_03665 (LpxC) [QJU38485.1]
AA10 (1): HMI62_18715 [QJU41223.1]
CBM34+GH13 (1): HMI62_04985 (MalZ) [QJU38719.1]
CBM48+GH13 (2): HMI62_24245 (GlgB) [QJU42242.1]; HMI62_24240 (GlgX) [QJU42241.1]
CBM50 (4): HMI62_20970 [QJU41641.1]; HMI62_03950 (NlpD) [QJU38538.1]; HMI62_14460 (MepM) [QJU40446.1]; HMI62_14815 (LysM) [QJU40514.1]
CBM50+CBM50 (1): HMI62_01775 (AmiB) [QJU38131.1]

Together, these records describe Serratia marcescens FZSF02.